3-deoxy-D-manno-octulosonate biosynthesis in Pseudodesulfovibrio mercurii

Class: Carbohydrate biosynthesis. Proteins placed by automatic annotation (unreviewed entries).

Sub-pathway: 3-deoxy-D-manno-octulosonate from D-ribulose 5-phosphate
Step 2 of 3: 3-deoxy-8-phosphooctulonate synthase (EC 2.5.1.55). Genes: kdsA (DND132_0546, F0JFT4)
  D-arabinose 5-phosphate + phosphoenolpyruvate + H2O = 3-deoxy-alpha-D-manno-2-octulosonate-8-phosphate + phosphate [RHEA:14053]
